EMBL GEMs Corynebacterium uterequi DSM 45634: Cysteine Metabolism
Organism: Corynebacterium uterequi DSM 45634
7 reactions and 11 genes.
The model file names no subsystems; reactions are grouped by the subsystem or pathway that their identifiers have in BiGG, VMH, KEGG or MetaCyc, so a group may be only a fragment of its pathway.

reaction | equation | compartment | EC | gene rule | PMID
Alanyl aminopeptidase (cys-gly) | Cys-Gly + H2O → L-Cysteine + Glycine | cytosol | 3.4.13.18 | WP_047260039.1 or WP_082121411.1 | -
Sulfate adenyltransferase | ATP + GTP + H2O + Sulfate → Adenosine 5'-phosphosulfate + GDP + Phosphate + Diphosphate | cytosol | 2.7.7.4 | WP_047258944.1 or (WP_047260273.1 and WP_047260274.1) | -
Adenylyl-sulfate kinase | Adenosine 5'-phosphosulfate + ATP → ADP + H+ + 3'-Phosphoadenylyl sulfate | cytosol | 2.7.1.25 | WP_047260210.1 or (WP_047260273.1 and WP_047260274.1) | -
Phosphoadenylyl-sulfate reductase (thioredoxin) | 3'-Phosphoadenylyl sulfate + Reduced thioredoxin → 2 H+ + Adenosine 3',5'-bisphosphate + Sulfite + Oxidized thioredoxin | cytosol | 1.8.4.8 | WP_047260275.1 or WP_047260390.1 | -
3',5'-bisphosphate nucleotidase | H2O + Adenosine 3',5'-bisphosphate → AMP + Phosphate | cytosol | 3.1.3.7 | WP_047259211.1 | -
Serine O-acetyltransferase | Acetyl-CoA + L-Serine ⇌ O-Acetyl-L-serine + CoA | cytosol | 2.3.1.30 | WP_047260128.1 | -
Cysteine synthase | O-Acetyl-L-serine + Hydrogen sulfide → Acetate + L-Cysteine + H+ | cytosol | 2.5.1.65 | WP_047260127.1 | -